D-Amino acid metabolism - Companilactobacillus allii
KEGG pathway lalw00470
Organism: Companilactobacillus allii (Prokaryotes > Bacteria > Bacilli > Companilactobacillus)
Projected from a reference pathway through KEGG orthologs, so not all of it need apply to this organism.
Only part of this genome's gene assignments is listed here.
Class: Metabolism > Metabolism of other amino acids

Reactions:
D-Alanine => O-D-Alanyl-poly(ribitol phosphate). ATP + D-Alanine + Poly(ribitol phosphate) <=> AMP + Diphosphate + O-D-Alanyl-poly(ribitol phosphate) (R02718, EC 6.1.1.13). Catalysed by D-alanine--poly(phosphoribitol) ligase subunit 2: BTM29_01410.
D-Glutamate => UDP-N-acetylmuramoyl-L-alanyl-D-glutamate. ATP + UDP-N-acetylmuramoyl-L-alanine + D-Glutamate <=> ADP + Orthophosphate + UDP-N-acetylmuramoyl-L-alanyl-D-glutamate (R02783, EC 6.3.2.9). Catalysed by UDP-N-acetylmuramoylalanine--D-glutamate ligase: BTM29_11050.
L-Proline <=> D-Proline (R01255, EC 5.1.1.4). Catalysed by proline racemase: BTM29_06335.
D-Proline => 5-Aminopentanoate. 5-Aminopentanoate <=> D-Proline (R02825, EC 1.21.4.1). Catalysed by D-proline reductase (dithiol) PrdA: BTM29_06305.
